Cellular respiration > tricarboxylic acid cycle > mitochondrial NAD-dependent malate dehydrogenase
Arabidopsis thaliana, MapMan bin assignment (PLAZA 5.0)

Identifier: 2.3.8
Parent bin: Cellular respiration > tricarboxylic acid cycle

Genes assigned to this bin (2):
- mMDH1 (Lactate/malate dehydrogenase family protein)
- mMDH2 (Lactate/malate dehydrogenase family protein)
